A KEGG organism pathway
Organism: Indicator indicator (greater honeyguide) (Eukaryotes > Animals > Birds > other Telluraves)
The steps and any description are KEGG's general ones. This genome's genes are matched to them by orthology.
Only part of this genome's gene assignments is listed here.

[Reactions]
- Riboflavin => FMN. ATP + Riboflavin <=> ADP + FMN (R00549, EC 2.7.1.26). Catalysed by riboflavin kinase: RFK (128979263).
- FMN => FAD. ATP + FMN <=> Diphosphate + FAD (R00161, EC 2.7.7.2). Catalysed by FAD synthetase: FLAD1 (128978903).
- FAD => FMN. FAD + H2O <=> AMP + FMN (R00160, EC 3.6.1.9). Catalysed by ectonucleotide pyrophosphatase/phosphodiesterase family member 1/3: ENPP3 (128976070), ENPP1 (128976071).

This pathway is Riboflavin metabolism - Indicator indicator (greater honeyguide).
KEGG pathway iin00740
Class: Metabolism > Metabolism of cofactors and vitamins
